Pentose and glucuronate interconversions - Mycoplasma miroungigenitalium
KEGG pathway mmir00040
Organism: Mycoplasma miroungigenitalium (Prokaryotes > Bacteria > Mycoplasmatota > Mycoplasma)
The steps and any description are KEGG's general ones. This genome's genes are matched to them by orthology.
Class: Metabolism > Carbohydrate metabolism

## Reactions
* D-Glucose 1-phosphate => UDP-glucose. UTP + D-Glucose 1-phosphate <=> Diphosphate + UDP-glucose (R00289, EC 2.7.7.9). Catalysed by UTP--glucose-1-phosphate uridylyltransferase: HLA87_01265.
* D-Ribulose 5-phosphate <=> D-Xylulose 5-phosphate (R01529, EC 5.1.3.1). Catalysed by ribulose-phosphate 3-epimerase: HLA87_02610.
